Organism: Lotus japonicus. Proteins placed by automatic annotation (unreviewed entries).

Sub-pathway: UDP-alpha-D-glucuronate from UDP-alpha-D-glucose
Step 1 of 1: UDP-glucose 6-dehydrogenase (EC 1.1.1.22). Genes: I3SWY5, I3T6B5
  UDP-alpha-D-glucose + 2 NAD(+) + H2O = UDP-alpha-D-glucuronate + 2 NADH + 3 H(+) [RHEA:23596]

Pathway: UDP-alpha-D-glucuronate biosynthesis (nucleotide-sugar biosynthesis) in Lotus japonicus.
